EMBL GEMs Lamprocystis purpurea DSM 4197: Glyoxylate and dicarboxylate metabolism
Organism: Lamprocystis purpurea DSM 4197
3 reactions and 6 genes.
The model file names no subsystems; reactions are grouped by the subsystem or pathway that their identifiers have in BiGG, VMH, KEGG or MetaCyc, so a group may be only a fragment of its pathway.

- Glycolate + O2 -> Glyoxylate + Hydrogen peroxide in the cytosol. Glycolate oxidase (EC 1.1.3.15), encoded by WP_020505720.1 or (WP_020503002.1 and WP_020503003.1 and WP_020505568.1).
- Glyoxylate + H2O + NAD+ -> 2 H+ + NADH + Oxalate in the cytosol. Glyoxylate oxidase, encoded by WP_020507448.1.
- Glyoxylate + H2O + O2 -> H+ + Hydrogen peroxide + Oxalate in the cytosol. Glyoxylate dehydrogenase (EC 1.2.3.5), encoded by WP_020503290.1.

Genes: WP_020507448.1, WP_020503290.1, WP_020505720.1, WP_020503002.1, WP_020503003.1, WP_020505568.1